Nitrate reduction (assimilation) in Parafrankia irregularis

Class: Nitrogen metabolism. Proteins placed by automatic annotation (unreviewed entries).

Member: assimilatory sulfite reductase (ferredoxin) (EC 1.8.7.1). Genes: Ga0074812_113114 (A0A0S4QPT4)
  hydrogen sulfide + 6 oxidized [2Fe-2S]-[ferredoxin] + 3 H2O = sulfite + 6 reduced [2Fe-2S]-[ferredoxin] + 7 H(+) [RHEA:23132]
